Organism: Pedobacter hartonius. Proteins placed by automatic annotation (unreviewed entries).

Other members. Genes: SAMN05443550_109154 (A0A1H4GBQ5)

Pathway: nitrate reduction (assimilation) (nitrogen metabolism) in Pedobacter hartonius.
